Pathway: Arachidonic acid metabolism - Uloborus diversus
KEGG pathway udv00590
Organism: Uloborus diversus (Eukaryotes > Animals > other Arthropods > Chelicerates)
Derived from the reference map by orthology, which does not show that the pathway is active here.
Only part of this genome's gene assignments is listed here.
Class: Metabolism > Lipid metabolism

[Reactions]
  Phosphatidylcholine <=> Arachidonate. Phosphatidylcholine + H2O <=> 1-Acyl-sn-glycero-3-phosphocholine + Arachidonate (R01317, EC 3.1.1.4). Catalysed by secretory phospholipase A2: 129216151, 129220250, 129223001, 129223348, 129224472, 129225871, 129225872, 129231676, 129233377; cytosolic phospholipase A2: 129219214; calcium-independent phospholipase A2: 129232819, 129234595.
  Prostaglandin F2alpha => 15-Keto-prostaglandin F2alpha. Prostaglandin F2alpha + NAD+ <=> 15-Keto-prostaglandin F2alpha + NADH + H+ (R02683, EC 1.1.1.141). Catalysed by 15-hydroxyprostaglandin dehydrogenase (NAD): 129225749, 129226060, 129226061, 129226433.
  Prostaglandin H2 <=> Prostaglandin E2 (R02265, EC 5.3.99.3). Catalysed by microsomal prostaglandin-E synthase 2: Su(P) (129229587).
  Prostaglandin E2 => (5Z,13E)-11alpha-Hydroxy-9,15-dioxoprost-5,13-dienoate. Prostaglandin E2 + NAD+ <=> (5Z,13E)-11alpha-Hydroxy-9,15-dioxoprost-5,13-dienoate + NADH + H+ (R02580, EC 1.1.1.141). Catalysed by 15-hydroxyprostaglandin dehydrogenase (NAD): 129225749, 129226060, 129226061, 129226433.
  (5Z,13E)-11alpha-Hydroxy-9,15-dioxoprost-5,13-dienoate => (5Z)-11alpha-Hydroxy-9,15-dioxoprostanoate. (5Z)-11alpha-Hydroxy-9,15-dioxoprostanoate + NAD+ <=> (5Z,13E)-11alpha-Hydroxy-9,15-dioxoprost-5,13-dienoate + NADH + H+ (R04556, EC 1.3.1.48). Catalysed by prostaglandin reductase 3: 129216920, 129234599.
  (5Z,13E)-11alpha-Hydroxy-9,15-dioxoprost-5,13-dienoate => (5Z)-11alpha-Hydroxy-9,15-dioxoprostanoate. (5Z)-11alpha-Hydroxy-9,15-dioxoprostanoate + NADP+ <=> (5Z,13E)-11alpha-Hydroxy-9,15-dioxoprost-5,13-dienoate + NADPH + H+ (R04557, EC 1.3.1.48). Catalysed by prostaglandin reductase 3: 129216920, 129234599.
  Prostaglandin E2 => Prostaglandin F2alpha. Prostaglandin F2alpha + NADP+ <=> Prostaglandin E2 + NADPH + H+ (R02581, EC 1.1.1.184, 1.1.1.189). Catalysed by carbonyl reductase 1: 129222591, 129222592.
  Prostaglandin H2 <=> Prostaglandin D2 (R02266, EC 5.3.99.2). Catalysed by prostaglandin-H2 D-isomerase / glutathione transferase: 129217827.
  Prostaglandin H2 <=> Thromboxane A2 (R02268, EC 5.3.99.5). Catalysed by thromboxane-A synthase: 129218298, 129218437, 129218592, 129219084, 129219320, 129219321, 129223382, 129231868, 129231879, 129234181.
  Prostaglandin H2 => Prostaglandin F2alpha. Thioredoxin + Prostaglandin H2 <=> Thioredoxin disulfide + Prostaglandin F2alpha (R09506, EC 1.11.1.20). Catalysed by prostamide/prostaglandin F2alpha synthase: 129228637.
  15(S)-HPETE => (15S)-15-Hydroxy-5,8,11-cis-13-trans-eicosatetraenoate. 2 Glutathione + 15(S)-HPETE <=> Glutathione disulfide + (15S)-15-Hydroxy-5,8,11-cis-13-trans-eicosatetraenoate + H2O (R07035, EC 1.11.1.12). Catalysed by phospholipid-hydroperoxide glutathione peroxidase: 129228176.
  15(S)-HPETE <=> 15H-11,12-EETA (R07042, EC 1.14.14.1). Catalysed by cytochrome P450 family 2 subfamily J: 129220639, 129220886, 129229762, 129233369, 129234350.
  15H-11,12-EETA => 11,12,15-THETA. 15H-11,12-EETA + H2O <=> 11,12,15-THETA (R07044, EC 1.14.14.1). Catalysed by cytochrome P450 family 2 subfamily J: 129220639, 129220886, 129229762, 129233369, 129234350.
  15(S)-HPETE <=> 11H-14,15-EETA (R07043, EC 1.14.14.1). Catalysed by cytochrome P450 family 2 subfamily J: 129220639, 129220886, 129229762, 129233369, 129234350.
  11H-14,15-EETA => 11,14,15-THETA. 11H-14,15-EETA + H2O <=> 11,14,15-THETA (R07045, EC 1.14.14.1). Catalysed by cytochrome P450 family 2 subfamily J: 129220639, 129220886, 129229762, 129233369, 129234350.
  Arachidonate => 5(S)-HPETE. Arachidonate + Oxygen <=> 5(S)-HPETE (R01595, EC 1.13.11.34). Catalysed by arachidonate 5-lipoxygenase: 129231431.
  5(S)-HPETE => Leukotriene A4. 5(S)-HPETE <=> Leukotriene A4 + H2O (R03058, EC 1.13.11.34). Catalysed by arachidonate 5-lipoxygenase: 129231431.
  Leukotriene A4 => Leukotriene B4. Leukotriene A4 + H2O <=> Leukotriene B4 (R03057, EC 3.3.2.6). Catalysed by leukotriene-A4 hydrolase: 129225499, 129226622.
  Leukotriene B4 => 12-Keto-leukotriene B4. Leukotriene B4 + NAD+ <=> 12-Keto-leukotriene B4 + H+ + NADH (R03863, EC 1.3.1.48). Catalysed by prostaglandin reductase 3: 129216920, 129234599.
  Leukotriene B4 => 12-Keto-leukotriene B4. Leukotriene B4 + NADP+ <=> 12-Keto-leukotriene B4 + H+ + NADPH (R03864, EC 1.3.1.48). Catalysed by prostaglandin reductase 3: 129216920, 129234599.
  Leukotriene C4 => Leukotriene D4. Leukotriene C4 + H2O <=> Leukotriene D4 + L-Glutamate (R09875, EC 3.4.19.14). Catalysed by gamma-glutamyltranspeptidase / glutathione hydrolase / leukotriene-C4 hydrolase: 129223302, 129227327.
  5(S)-HPETE => 5(S)-HETE. 2 Glutathione + 5(S)-HPETE <=> Glutathione disulfide + 5(S)-HETE + H2O (R07034, EC 1.11.1.12). Catalysed by phospholipid-hydroperoxide glutathione peroxidase: 129228176.
  12(S)-HPETE <=> Hepoxilin A3 (R07039, EC 5.4.4.7). Catalysed by hydroperoxy icosatetraenoate dehydratase/isomerase: 129231011.
  12(S)-HPETE <=> Hepoxilin B3 (R07040, EC 5.4.4.7). Catalysed by hydroperoxy icosatetraenoate dehydratase/isomerase: 129231011.
  12(S)-HPETE => 12(S)-HETE. 2 Glutathione + 12(S)-HPETE <=> Glutathione disulfide + 12(S)-HETE + H2O (R13043, EC 1.11.1.12). Catalysed by phospholipid-hydroperoxide glutathione peroxidase: 129228176.
  12(S)-HPETE => 12-OxoETE. 12(S)-HPETE <=> 12-OxoETE + H2O (R13045, EC 4.2.1.152). Catalysed by hydroperoxy icosatetraenoate dehydratase/isomerase: 129231011.
  12(R)-HPETE => 12-OxoETE. 12(R)-HPETE <=> 12-OxoETE + H2O (R13044, EC 4.2.1.152). Catalysed by hydroperoxy icosatetraenoate dehydratase/isomerase: 129231011.
  Arachidonate => 20-HETE. Arachidonate + [Reduced NADPH---hemoprotein reductase] + Oxygen <=> 20-HETE + [Oxidized NADPH---hemoprotein reductase] + H2O (R07041, EC 1.14.14.80). Catalysed by long-chain fatty acid omega-monooxygenase: 129234355.
  Arachidonate => 19(S)-HETE. Arachidonate + [Reduced NADPH---hemoprotein reductase] + Oxygen <=> 19(S)-HETE + [Oxidized NADPH---hemoprotein reductase] + H2O (R07046, EC 1.14.14.1, 1.14.14.80). Catalysed by cytochrome P450 family 2 subfamily J: 129220639, 129220886, 129229762, 129233369, 129234350; long-chain fatty acid omega-monooxygenase: 129234355.
  Arachidonate => 14,15-EET. Arachidonate + Oxygen + NADPH + H+ <=> 14,15-EET + NADP+ + H2O (R07048, EC 1.14.14.1). Catalysed by cytochrome P450 family 2 subfamily B: 129220285, 129233366; cytochrome P450 family 2 subfamily J: 129220639, 129220886, 129229762, 129233369, 129234350.
  Arachidonate => 11,12-EET. Arachidonate + Oxygen + NADPH + H+ <=> 11,12-EET + NADP+ + H2O (R07050, EC 1.14.14.1). Catalysed by cytochrome P450 family 2 subfamily B: 129220285, 129233366; cytochrome P450 family 2 subfamily J: 129220639, 129220886, 129229762, 129233369, 129234350.
  Arachidonate => 8,9-EET. Arachidonate + Oxygen + NADPH + H+ <=> 8,9-EET + NADP+ + H2O (R07051, EC 1.14.14.1). Catalysed by cytochrome P450 family 2 subfamily B: 129220285, 129233366; cytochrome P450 family 2 subfamily J: 129220639, 129220886, 129229762, 129233369, 129234350.
  Arachidonate => 5,6-EET. Arachidonate + Oxygen + NADPH + H+ <=> 5,6-EET + NADP+ + H2O (R07052, EC 1.14.14.1). Catalysed by cytochrome P450 family 2 subfamily B: 129220285, 129233366; cytochrome P450 family 2 subfamily J: 129220639, 129220886, 129229762, 129233369, 129234350.
